FAD biosynthesis in Prauserella rugosa

Class: Cofactor biosynthesis. Proteins placed by automatic annotation (unreviewed entries).

Sub-pathway: FAD from FMN
Step 1 of 1: FAD synthase (EC 2.7.7.2). Genes: JD82_04964 (A0A660C3N1)
  FMN + ATP + H(+) = FAD + diphosphate [RHEA:17237]
Step 1 of 1: FAD synthase (EC 2.7.7.2); riboflavin kinase (EC 2.7.1.26). Genes: JD82_01405 (A0A660CCF5)
  FMN + ATP + H(+) = FAD + diphosphate [RHEA:17237]
  riboflavin + ATP = FMN + ADP + H(+) [RHEA:14357]
